Pyridoxine 5'-phosphate biosynthesis in Chryseobacterium elymi

Class: Cofactor biosynthesis. Proteins placed by automatic annotation (unreviewed entries).

Sub-pathway: pyridoxine 5'-phosphate from D-erythrose 4-phosphate
Step 3 of 5: phosphoserine transaminase (EC 2.6.1.52). Genes: serC (DRF60_09570, A0A3D9DLH5)
  O-phospho-L-serine + 2-oxoglutarate = 3-phosphooxypyruvate + L-glutamate [RHEA:14329]
  4-(phosphooxy)-L-threonine + 2-oxoglutarate = (R)-3-hydroxy-2-oxo-4-phosphooxybutanoate + L-glutamate [RHEA:16573]
Step 5 of 5: pyridoxine 5'-phosphate synthase (EC 2.6.99.2). Genes: pdxJ (DRF60_17415, A0A3D9D9V7)
  3-amino-2-oxopropyl phosphate + 1-deoxy-D-xylulose 5-phosphate = pyridoxine 5'-phosphate + phosphate + 2 H2O + H(+) [RHEA:15265]
